# Fatty acid degradation - Horticoccus luteus
KEGG pathway ole00071
Organism: Horticoccus luteus (Prokaryotes > Bacteria > Verrucomicrobiota > Horticoccus)
Projected from a reference pathway through KEGG orthologs, so not all of it need apply to this organism.
Class: Metabolism > Lipid metabolism

Reactions:
trans-Hexadec-2-enoyl-CoA <=> (S)-3-Hydroxyhexadecanoyl-CoA. (S)-3-Hydroxyhexadecanoyl-CoA <=> trans-Hexadec-2-enoyl-CoA + H2O (R04738, EC 4.2.1.17). Catalysed by 3-hydroxyacyl-CoA dehydrogenase / enoyl-CoA hydratase / 3-hydroxybutyryl-CoA epimerase: K0B96_02910.
(S)-3-Hydroxyhexadecanoyl-CoA <=> 3-Oxopalmitoyl-CoA. (S)-3-Hydroxyhexadecanoyl-CoA + NAD+ <=> 3-Oxopalmitoyl-CoA + NADH + H+ (R04737, EC 1.1.1.35). Catalysed by 3-hydroxyacyl-CoA dehydrogenase / enoyl-CoA hydratase / 3-hydroxybutyryl-CoA epimerase: K0B96_02910.
trans-Tetradec-2-enoyl-CoA <=> (S)-3-Hydroxytetradecanoyl-CoA. (S)-3-Hydroxytetradecanoyl-CoA <=> trans-Tetradec-2-enoyl-CoA + H2O (R04740, EC 4.2.1.17). Catalysed by 3-hydroxyacyl-CoA dehydrogenase / enoyl-CoA hydratase / 3-hydroxybutyryl-CoA epimerase: K0B96_02910.
(S)-3-Hydroxytetradecanoyl-CoA <=> 3-Oxotetradecanoyl-CoA. (S)-3-Hydroxytetradecanoyl-CoA + NAD+ <=> 3-Oxotetradecanoyl-CoA + NADH (R04739, EC 1.1.1.35). Catalysed by 3-hydroxyacyl-CoA dehydrogenase / enoyl-CoA hydratase / 3-hydroxybutyryl-CoA epimerase: K0B96_02910.
2-trans-Dodecenoyl-CoA <=> (S)-3-Hydroxydodecanoyl-CoA. (S)-3-Hydroxydodecanoyl-CoA <=> 2-trans-Dodecenoyl-CoA + H2O (R04170, EC 4.2.1.17). Catalysed by 3-hydroxyacyl-CoA dehydrogenase / enoyl-CoA hydratase / 3-hydroxybutyryl-CoA epimerase: K0B96_02910.
(S)-3-Hydroxydodecanoyl-CoA <=> 3-Oxododecanoyl-CoA. (S)-3-Hydroxydodecanoyl-CoA + NAD+ <=> 3-Oxododecanoyl-CoA + NADH + H+ (R04741, EC 1.1.1.35). Catalysed by 3-hydroxyacyl-CoA dehydrogenase / enoyl-CoA hydratase / 3-hydroxybutyryl-CoA epimerase: K0B96_02910.
trans-Dec-2-enoyl-CoA <=> (S)-Hydroxydecanoyl-CoA. (S)-Hydroxydecanoyl-CoA <=> trans-Dec-2-enoyl-CoA + H2O (R04744, EC 4.2.1.17). Catalysed by 3-hydroxyacyl-CoA dehydrogenase / enoyl-CoA hydratase / 3-hydroxybutyryl-CoA epimerase: K0B96_02910.
trans-Oct-2-enoyl-CoA <=> (S)-3-Hydroxyoctanoyl-CoA. (S)-3-Hydroxyoctanoyl-CoA <=> trans-Oct-2-enoyl-CoA + H2O (R04746, EC 4.2.1.17). Catalysed by 3-hydroxyacyl-CoA dehydrogenase / enoyl-CoA hydratase / 3-hydroxybutyryl-CoA epimerase: K0B96_02910.
(S)-3-Hydroxyoctanoyl-CoA <=> 3-Oxooctanoyl-CoA. (S)-3-Hydroxyoctanoyl-CoA + NAD+ <=> 3-Oxooctanoyl-CoA + NADH + H+ (R04745, EC 1.1.1.35). Catalysed by 3-hydroxyacyl-CoA dehydrogenase / enoyl-CoA hydratase / 3-hydroxybutyryl-CoA epimerase: K0B96_02910.
trans-Hex-2-enoyl-CoA <=> (S)-Hydroxyhexanoyl-CoA. (S)-Hydroxyhexanoyl-CoA <=> trans-Hex-2-enoyl-CoA + H2O (R04749, EC 4.2.1.17). Catalysed by 3-hydroxyacyl-CoA dehydrogenase / enoyl-CoA hydratase / 3-hydroxybutyryl-CoA epimerase: K0B96_02910.
(S)-Hydroxyhexanoyl-CoA <=> 3-Oxohexanoyl-CoA. (S)-Hydroxyhexanoyl-CoA + NAD+ <=> 3-Oxohexanoyl-CoA + NADH + H+ (R04748, EC 1.1.1.35). Catalysed by 3-hydroxyacyl-CoA dehydrogenase / enoyl-CoA hydratase / 3-hydroxybutyryl-CoA epimerase: K0B96_02910.
3-Oxohexanoyl-CoA <=> Butanoyl-CoA + Acetyl-CoA. Acetyl-CoA + Butanoyl-CoA <=> CoA + 3-Oxohexanoyl-CoA (R01177, EC 2.3.1.9). Catalysed by acetyl-CoA C-acetyltransferase: K0B96_03210.
Crotonoyl-CoA <=> (S)-3-Hydroxybutanoyl-CoA. (S)-3-Hydroxybutanoyl-CoA <=> Crotonoyl-CoA + H2O (R03026, EC 4.2.1.17). Catalysed by 3-hydroxyacyl-CoA dehydrogenase / enoyl-CoA hydratase / 3-hydroxybutyryl-CoA epimerase: K0B96_02910.
(S)-3-Hydroxybutanoyl-CoA <=> Acetoacetyl-CoA. (S)-3-Hydroxybutanoyl-CoA + NAD+ <=> Acetoacetyl-CoA + NADH + H+ (R01975, EC 1.1.1.35). Catalysed by 3-hydroxyacyl-CoA dehydrogenase / enoyl-CoA hydratase / 3-hydroxybutyryl-CoA epimerase: K0B96_02910.
Acetoacetyl-CoA <=> Acetyl-CoA. 2 Acetyl-CoA <=> CoA + Acetoacetyl-CoA (R00238, EC 2.3.1.9). Catalysed by acetyl-CoA C-acetyltransferase: K0B96_03210.
Hexadecanoic acid <=> Palmitoyl-CoA. ATP + Hexadecanoic acid + CoA <=> AMP + Palmitoyl-CoA + Diphosphate (R01280, EC 6.2.1.3). Catalysed by long-chain-fatty-acid---CoA ligase: K0B96_03020.
(S)-3-Hydroxybutanoyl-CoA <=> (R)-3-Hydroxybutanoyl-CoA (R03276, EC 5.1.2.3). Catalysed by 3-hydroxyacyl-CoA dehydrogenase / enoyl-CoA hydratase / 3-hydroxybutyryl-CoA epimerase: K0B96_02910.
Acyl-carrier protein + Long-chain fatty acid <=> Long-chain acyl-[acyl-carrier protein]. ATP + Long-chain fatty acid + Acyl-carrier protein <=> AMP + Diphosphate + Long-chain acyl-[acyl-carrier protein] (R01406, EC 6.2.1.20). Catalysed by acyl-[acyl-carrier-protein]-phospholipid O-acyltransferase / long-chain-fatty-acid--[acyl-carrier-protein] ligase: K0B96_06315.
Aldehyde <=> Fatty acid. Aldehyde + NAD+ + H2O <=> Fatty acid + NADH + H+ (R00631, EC 1.2.1.3). Catalysed by aldehyde dehydrogenase (NAD+): K0B96_02660.

Modules complete in this genome:
beta-Oxidation, acyl-CoA synthesis (M00086)
